Chromatin organisation > chromatin structure > DNA wrapping > histone (H2A)
Quercus lobata, MapMan bin assignment (PLAZA 5.0)

Identifier: 12.1.1.1
Parent bin: Chromatin organisation > chromatin structure > DNA wrapping

Genes assigned to this bin (18):
- QL02p087065
- QL05p010529
- RAT5 (Histone superfamily protein)
- QL03p011660
- QL03p002910
- QL93p0073_1297
- LOC115975014 (probable histone H2A variant 3)
- QL03p003533
- LOC115970697 (histone H2AX-like)
- QL05p077189
- LOC115950670 (probable histone H2A.1)
- QL03p004110
- QL03p021686
- LOC115972003 (histone H2A variant 1)
- LOC115987638 (histone H2A)
- LOC115957491 (probable histone H2A.3)
- QL07p047320
- LOC115972560 (histone H2AX-like)
